Organism: Lupinus albus
Source: MapMan bin assignment (PLAZA 5.0)

Exoribonuclease (4):
Lalb_Chr02g0157321, Lalb_Chr06g0174121, Lalb_Chr14g0364731, Lalb_Chr19g0135891

Exoribonuclease (1):
Lalb_Chr10g0097551

Nuclear Targeting (NEXT) activation (6):
Lalb_Chr02g0141881, Lalb_Chr02g0158361, Lalb_Chr04g0257241, Lalb_Chr05g0223741, Lalb_Chr16g0390771, Lalb_Chr21g0317971

Degradation (2):
Lalb_Chr04g0253551 Lalb_Chr11g0066211

Poly(A) polymerase (1):
Lalb_Chr25g0286441

SUPERKILLER (SKI) regulation (4):
Lalb_Chr07g0181001, Lalb_Chr12g0204821, Lalb_Chr16g0376221, Lalb_Chr20g0115061

Regulatory cofactor (1):
Lalb_Chr24g0397171

Regulatory cofactor (1):
Lalb_Chr03g0029681

MapMan bin: RNA processing > RNA surveillance > exosome complex > associated co-factor activities
Identifier: 16.4.1.2
Parent bin: RNA processing > RNA surveillance > exosome complex
Child terms with annotated genes: RNA processing > RNA surveillance > exosome complex > associated co-factor activities > exoribonuclease (RRP6L) (4); RNA processing > RNA surveillance > exosome complex > associated co-factor activities > exoribonuclease (Dis3/RRP44) (1); RNA processing > RNA surveillance > exosome complex > associated co-factor activities > Nuclear Exosome Targeting (NEXT) activation complex (6); RNA processing > RNA surveillance > exosome complex > associated co-factor activities > RNA degradation surveillance factor (SOP1) (2); RNA processing > RNA surveillance > exosome complex > associated co-factor activities > poly(A) RNA polymerase (TRF4) (1); RNA processing > RNA surveillance > exosome complex > associated co-factor activities > SUPERKILLER (SKI) regulation complex (4); RNA processing > RNA surveillance > exosome complex > associated co-factor activities > regulatory cofactor (RST1) (1); RNA processing > RNA surveillance > exosome complex > associated co-factor activities > regulatory cofactor (RIPR) (1)
